L-histidine degradation into L-glutamate in Rhodococcus equi 103S

Class: Amino-acid degradation. Proteins placed by automatic annotation (unreviewed entries).

Sub-pathway: N-formimidoyl-L-glutamate from L-histidine
Step 1 of 3: histidine ammonia-lyase (EC 4.3.1.3). Genes: hutH (REQ_41980, A0A3S5YC56)
  L-histidine = trans-urocanate + NH4(+) [RHEA:21232]
Step 2 of 3: urocanate hydratase (EC 4.2.1.49). Genes: hutU (REQ_41930, A0A3S5YCF1)
  4-imidazolone-5-propanoate = trans-urocanate + H2O [RHEA:13101]
Step 3 of 3: imidazolonepropionase (EC 3.5.2.7). Genes: hutI (REQ_42020, A0A3S5YCG5)
  4-imidazolone-5-propanoate + H2O = N-formimidoyl-L-glutamate [RHEA:23660]

Sub-pathway: L-glutamate from N-formimidoyl-L-glutamate (hydrolase route)
Step 1 of 1: formimidoylglutamase (EC 3.5.3.8). Genes: hutG (REQ_42030, A0A3S5YCG2)
  N-formimidoyl-L-glutamate + H2O = formamide + L-glutamate [RHEA:22492]
